# Monobactam biosynthesis - Shewanella decolorationis
KEGG pathway sdeo00261
Organism: Shewanella decolorationis (Prokaryotes > Bacteria > other Gammaproteobacteria > Shewanella)
Projected from a reference pathway through KEGG orthologs, so not all of it need apply to this organism.
Class: Metabolism > Biosynthesis of other secondary metabolites

Monobactams are beta-lactam antibiotics containing a monocyclic beta-lactam nucleus, which is structurally different from penicillin and cephalosporin core structures with another fused ring. This diagram shows biosynthesis of nocardicin A, a naturally occurring monobactam, via the pentapeptide formed by condensation of L-4-hydroxyphenylglycine (L-pHPG), L-arginine and L-serine. Other naturally occurring monobactams are also shown but the biosynthetic pathway is not yet fully characterized. Sulfazecin and other 3-aminomonobactamic acid derivatives are derived from serine or threonine, and tabtoxinine-beta-lactam is a phytotoxin. Aztreonam, a synthetic monobactam originally isolated as SQ 26,180 from Chromobacterium violaceum, is the first clinically used monobactam.

Reactions:
* L-Aspartate => 4-Phospho-L-aspartate. ATP + L-Aspartate <=> ADP + 4-Phospho-L-aspartate (R00480, EC 2.7.2.4). Catalysed by aspartate kinase: D0436_06775, lysC (D0436_18925); bifunctional aspartokinase / homoserine dehydrogenase 1: thrA (D0436_06870); bifunctional aspartokinase / homoserine dehydrogenase 2: D0436_19385.
* Sulfate => Adenylyl sulfate. ATP + Sulfate <=> Diphosphate + Adenylyl sulfate (R00529, EC 2.7.7.4). Catalysed by sulfate adenylyltransferase subunit 1: cysN (D0436_05790); sulfate adenylyltransferase subunit 2: cysD (D0436_05785).
* Pyruvate + L-Aspartate 4-semialdehyde => (2S,4S)-4-Hydroxy-2,3,4,5-tetrahydrodipicolinate. L-Aspartate 4-semialdehyde + Pyruvate <=> (2S,4S)-4-Hydroxy-2,3,4,5-tetrahydrodipicolinate + H2O (R10147, EC 4.3.3.7). Catalysed by 4-hydroxy-tetrahydrodipicolinate synthase: dapA (D0436_09270).
* (2S,4S)-4-Hydroxy-2,3,4,5-tetrahydrodipicolinate => 2,3,4,5-Tetrahydrodipicolinate. 2,3,4,5-Tetrahydrodipicolinate + NAD+ + H2O <=> (2S,4S)-4-Hydroxy-2,3,4,5-tetrahydrodipicolinate + NADH + H+ (R04198, EC 1.17.1.8). Catalysed by 4-hydroxy-tetrahydrodipicolinate reductase: dapB (D0436_06295).
* (2S,4S)-4-Hydroxy-2,3,4,5-tetrahydrodipicolinate => 2,3,4,5-Tetrahydrodipicolinate. 2,3,4,5-Tetrahydrodipicolinate + NADP+ + H2O <=> (2S,4S)-4-Hydroxy-2,3,4,5-tetrahydrodipicolinate + NADPH + H+ (R04199, EC 1.17.1.8). Catalysed by 4-hydroxy-tetrahydrodipicolinate reductase: dapB.

Other genes on the map:
* D0436_08445: aspartate-semialdehyde dehydrogenase [K00133; EC 1.2.1.11]
